Organism: Hydrocarboniclastica marina. Proteins placed by automatic annotation (unreviewed entries).

Sub-pathway: 2-oxobutanoate from L-threonine
Step 1 of 1: threonine ammonia-lyase (EC 4.3.1.19). Genes: ilvA (soil367_14135, A0A4P7XIY7)
  L-threonine = 2-oxobutanoate + NH4(+) [RHEA:22108]

Sub-pathway: L-isoleucine from 2-oxobutanoate
Step 1 of 4: acetolactate synthase (EC 2.2.1.6). Genes: soil367_03725 (A0A4P7XER0), soil367_03720 (A0A4P7XFB1)
  2 pyruvate + H(+) = (2S)-2-acetolactate + CO2 [RHEA:25249]
Step 2 of 4: ketol-acid reductoisomerase (NADP(+)) (EC 1.1.1.86); ketol-acid reductoisomerase [NAD(P)(+)] (EC 1.1.1.383). Genes: ilvC (soil367_03730, A0A4P7XE53)
  (2R)-2,3-dihydroxy-3-methylbutanoate + NADP(+) = (2S)-2-acetolactate + NADPH + H(+) [RHEA:22068]
  (2R,3R)-2,3-dihydroxy-3-methylpentanoate + NADP(+) = (S)-2-ethyl-2-hydroxy-3-oxobutanoate + NADPH + H(+) [RHEA:13493]
Step 3 of 4: dihydroxy-acid dehydratase (EC 4.2.1.9). Genes: ilvD (soil367_15615, A0A4P7XJE4)
  (2R)-2,3-dihydroxy-3-methylbutanoate = 3-methyl-2-oxobutanoate + H2O [RHEA:24809]
  (2R,3R)-2,3-dihydroxy-3-methylpentanoate = (S)-3-methyl-2-oxopentanoate + H2O [RHEA:27694]
Step 3 of 4: dihydroxy-acid dehydratase (EC 4.2.1.9). Genes: ilvD (soil367_04030, A0A4P7XFF4)
  (2R,3R)-2,3-dihydroxy-3-methylpentanoate = (S)-3-methyl-2-oxopentanoate + H2O [RHEA:27694]
  (2R)-2,3-dihydroxy-3-methylbutanoate = 3-methyl-2-oxobutanoate + H2O [RHEA:24809]
Step 4 of 4: branched-chain-amino-acid transaminase (EC 2.6.1.42). Genes: ilvE (soil367_03120, A0A4P7XDR1)
  L-isoleucine + 2-oxoglutarate = (S)-3-methyl-2-oxopentanoate + L-glutamate [RHEA:24801]
  L-leucine + 2-oxoglutarate = 4-methyl-2-oxopentanoate + L-glutamate [RHEA:18321]
  L-valine + 2-oxoglutarate = 3-methyl-2-oxobutanoate + L-glutamate [RHEA:24813]

Pathway: L-isoleucine biosynthesis (amino-acid biosynthesis) in Hydrocarboniclastica marina.
